Xxylt1
Organism: Rattus norvegicus (translated from human by orthology)
Evidence: text mining, prediction, high-throughput screens or automatic expansion of pathway diagrams; not curated as such by hand
Identifier: D4ADL7

Text-mined or predicted regulation:
1. A0A0G2JSI8 regulates transcription of Xxylt1 [HTRIdb, ReMap, DoRothEA confidence D; PMID 20610535]
2. A6IUK8 regulates transcription of Xxylt1 [HTRIdb, ReMap, DoRothEA confidence D; PMID 21245298]
3. Transcription factors without a cited paper, each regulates transcription of Xxylt1: A0A0A0MY02, A0A0G2K331, A0A0G2K7Q3, A0A8I5ZJF5, A0A8I5ZMT2, A0A8I5ZY95, A0A8I6ADX8, A0A8I6AE94, A0A8I6AMA1, A6HB98, A6HRJ3, A6HTZ6, A6I0N3, A6IHA5, A6ILF7, A6JIQ4, A6JL60, A6JL80, A6JX14, A6K4S7, A6K7B1, A6KCI3, Adnp, Arid3a, Arnt, Ascl1, Atf7, B0BMU5, Bach2, Bcl11a, Bcl6, Cebpd, Creb1, Creb3l1, Crem, Cux1, E2f6, Ebf1, Elf3, Erg, Etv1, Etv4, Fli1, Fosl1, Fosl2, Foxm1, Foxo1, Foxp2, Gata1, Gata4, Gata6, Grhl2, Hbp1, Hhex, Hmbox1, Hnf4g, Hsf1, Ikzf1, Irf1, Irf2, Jun, Kdm5b, Klf5, Lyl1, Maff, Max, Maz, Mbd1, Meis2, Mxi1, Myc, Myod1, Neurod1, Nfe2, Nfe2l2, Nfic, Nfkb1, Nfya, Nfyb, Nr1h2, Nr2f1, Nr2f2, Nr2f6, Nr3c1, Nr4a1, Pax5, Pax8, Pgr, Pknox1, Prox1, Q6MG87, Rbpj, Rela, Runx2, Rxra, Setdb1, Smad1, Smad3, Snai2, Sox13, Sox6, Sox9, Sp1, Spi1, Srebf2, Tbp, Tcf12, Tcf3, Tcf7, Tcf7l2, Tead4, Tfap2a, Thap1, Tp63, Twist1, Yy1, Zbtb7a, Zc3h8, Zeb1, Zeb2, Zfp644, Zfp658, Zfx, Zkscan1, Znf143, Znf24, Znf750 [ReMap, DoRothEA confidence D]; A0A8I5ZMQ8 [ENCODE-proximal, HOCOMOCO, JASPAR, PAZAR, ReMap, DoRothEA confidence B]; A0A8I5ZW83, Bhlhe40, Klf1 [HOCOMOCO, JASPAR, ReMap, DoRothEA confidence C]; A6KC47 [HOCOMOCO, PAZAR, ReMap, DoRothEA confidence B]; E2f4 [ARACNe-GTEx, PAZAR, DoRothEA confidence D]; Egr1, Epas1, Esr1, Ets1, Foxp1, Gata2, Hnf4a, Mitf, Prdm14, Tal1, Tfap2c, Zfp263 [PAZAR, ReMap, DoRothEA confidence B]; Fos, Foxa1, Gata3 [PAZAR, DoRothEA confidence D]; Foxk2, Irf9, Jund, Rara, Runx1 [JASPAR, ReMap, DoRothEA confidence C]; Klf6, Meis1, Pdx1, Runx3 [HOCOMOCO, ReMap, DoRothEA confidence C]; Tfdp1 [ARACNe-GTEx, ReMap, DoRothEA confidence C]; Tp53 [ARACNe-GTEx, PAZAR, ReMap, DoRothEA confidence B]